Organism: Musa acuminata
Source: MapMan bin assignment (PLAZA 5.0)

MUS81-dependent (2):
Ma11_g18700, Ma06_g04600

MUS81-independent (3):
Ma08_g05140, Ma06_g13410, Ma04_g29390

Holliday junction resolvase (1):
Ma04_g26290

Holliday junction resolvase (1):
Ma07_g04460

MapMan bin: Cell cycle organisation > mitosis and meiosis > meiotic recombination > meiotic crossover > class II interference-insensitive crossover pathway
Identifier: 13.3.5.5.2
Parent bin: Cell cycle organisation > mitosis and meiosis > meiotic recombination > meiotic crossover
Child terms with annotated genes: Cell cycle organisation > mitosis and meiosis > meiotic recombination > meiotic crossover > class II interference-insensitive crossover pathway > MUS81-dependent pathway (2); Cell cycle organisation > mitosis and meiosis > meiotic recombination > meiotic crossover > class II interference-insensitive crossover pathway > MUS81-independent pathway (3); Cell cycle organisation > mitosis and meiosis > meiotic recombination > meiotic crossover > class II interference-insensitive crossover pathway > Holliday junction resolvase (GEN1) (1); Cell cycle organisation > mitosis and meiosis > meiotic recombination > meiotic crossover > class II interference-insensitive crossover pathway > Holliday junction resolvase (SEND1) (1)
